UDP-alpha-D-glucuronate biosynthesis in Mycobacterium terramassiliense

Class: Nucleotide-sugar biosynthesis. Proteins placed by automatic annotation (unreviewed entries).

Sub-pathway: UDP-alpha-D-glucuronate from UDP-alpha-D-glucose
Step 1 of 1: UDP-glucose 6-dehydrogenase (EC 1.1.1.22). Genes: MTAB308_2756 (A0A2U3NCN4)
  UDP-alpha-D-glucose + 2 NAD(+) + H2O = UDP-alpha-D-glucuronate + 2 NADH + 3 H(+) [RHEA:23596]
